Pathway: Ubiquitin mediated proteolysis - Odobenus rosmarus divergens (Pacific walrus)
KEGG pathway oro04120
Organism: Odobenus rosmarus divergens (Pacific walrus) (Eukaryotes > Animals > Mammals > Carnivora)
Derived from the reference map by orthology, which does not show that the pathway is active here.
Class: Genetic Information Processing > Folding, sorting and degradation

Protein ubiquitination plays an important role in eukaryotic cellular processes. It mainly functions as a signal for 26S proteasome dependent protein degradation. The addition of ubiquitin to proteins being degraded is performed by a reaction cascade consisting of three enzymes, named E1 (ubiquitin activating enzyme), E2 (ubiquitin conjugating enzyme), and E3 (ubiquitin ligase). Each E3 has specificity to its substrate, or proteins to be targeted by ubiquitination. Many E3s are discovered in eukaryotes and they are classified into four types: HECT type, U-box type, single RING-finger type, and multi-subunit RING-finger type. Multi-subunit RING-finger E3s are exemplified by cullin-Rbx E3s and APC/C. They consist of a RING-finger-containing subunit (RBX1 or RBX2) that functions to bind E2s, a scaffold-like cullin molecule, adaptor proteins, and a target recognizing subunit that binds substrates.

Genes
  UBA52 (101378176): ubiquitin-60S ribosomal protein L40 isoform X2 [K02927]
  RPS27A (101385092): ubiquitin-40S ribosomal protein S27a [K02977]
  UBA1 (101370294): ubiquitin-like modifier-activating enzyme 1 [K03178; EC 6.2.1.45]
  SAE1 (101367153): SUMO-activating enzyme subunit 1 isoform X1 [K10684; EC 6.2.1.45]
  UBA2 (101369683): SUMO-activating enzyme subunit 2 [K10685; EC 6.2.1.45]
  UBA3 (101370625): NEDD8-activating enzyme E1 catalytic subunit isoform X1 [K10686; EC 6.2.1.64]
  UBA7 (101363321): ubiquitin-like modifier-activating enzyme 7 [K10698; EC 6.2.1.45]
  UBA6 (101376270): ubiquitin-like modifier-activating enzyme 6 [K10699; EC 6.2.1.45]
  UBE2A (101369537): ubiquitin-conjugating enzyme E2 A isoform X1 [K10573; EC 2.3.2.23]
  UBE2B (101377411): ubiquitin-conjugating enzyme E2 B isoform X1 [K10574; EC 2.3.2.23]
  101366786: ubiquitin-conjugating enzyme E2 B-like isoform X1 [K10574; EC 2.3.2.23]
  101374178: ubiquitin-conjugating enzyme E2 C-like isoform X1 [K06688; EC 2.3.2.23]
  101372875: ubiquitin-conjugating enzyme E2 C-like [K06688; EC 2.3.2.23]
  UBE2C (101376634): ubiquitin-conjugating enzyme E2 C isoform X1 [K06688; EC 2.3.2.23]
  UBE2D3 (101372286): ubiquitin-conjugating enzyme E2 D3 isoform X1 [K06689; EC 2.3.2.23]
  UBE2D1 (101367319): ubiquitin-conjugating enzyme E2 D1 isoform X2 [K06689; EC 2.3.2.23]
  UBE2D2 (101383851): ubiquitin-conjugating enzyme E2 D2 [K06689; EC 2.3.2.23]
  UBE2E3 (101367261): ubiquitin-conjugating enzyme E2 E3 isoform X1 [K20217; EC 2.3.2.23]
  UBE2E2 (101372840): ubiquitin-conjugating enzyme E2 E2 isoform X1 [K20217; EC 2.3.2.23]
  UBE2E1 (101373789): ubiquitin-conjugating enzyme E2 E1 isoform X1 [K20217; EC 2.3.2.23]
  101385331: NEDD8-conjugating enzyme UBE2F-like isoform X1 [K10687; EC 2.3.2.34]
  UBE2F (101370249): NEDD8-conjugating enzyme UBE2F isoform X1 [K10687; EC 2.3.2.34]
  UBE2G1 (101364913): ubiquitin-conjugating enzyme E2 G1 [K10575; EC 2.3.2.23]
  UBE2G2 (101384365): ubiquitin-conjugating enzyme E2 G2 [K04555; EC 2.3.2.23]
  UBE2H (101378729): ubiquitin-conjugating enzyme E2 H isoform X1 [K10576; EC 2.3.2.23]
  UBE2I (101383876): SUMO-conjugating enzyme UBC9 isoform X1 [K10577]
  UBE2J1 (101372788): ubiquitin-conjugating enzyme E2 J1 [K10578; EC 2.3.2.23]
  UBE2J2 (101364325): ubiquitin-conjugating enzyme E2 J2 [K04554; EC 2.3.2.23]
  UBE2K (101382979): LOW QUALITY PROTEIN: ubiquitin-conjugating enzyme E2 K [K04649; EC 2.3.2.23]
  101386538: ubiquitin-conjugating enzyme E2 L3-like isoform X1 [K04552; EC 2.3.2.23]
  101373045: ubiquitin-conjugating enzyme E2 L3 isoform X1 [K04552; EC 2.3.2.23]
  101381490: ubiquitin-conjugating enzyme E2 L3-like isoform X1 [K04552; EC 2.3.2.23]
  UBE2L3 (101371385): ubiquitin-conjugating enzyme E2 L3 [K04552; EC 2.3.2.23]
  UBE2L6 (101364334): ubiquitin/ISG15-conjugating enzyme E2 L6 isoform X1 [K04553; EC 2.3.2.23]
  UBE2M (101382819): NEDD8-conjugating enzyme Ubc12 [K10579; EC 2.3.2.34]
  101363266: ubiquitin-conjugating enzyme E2 N-like [K10580; EC 2.3.2.23]
  101380113: ubiquitin-conjugating enzyme E2 N-like [K10580; EC 2.3.2.23]
  101374169: ubiquitin-conjugating enzyme E2 N-like [K10580; EC 2.3.2.23]
  101373759: ubiquitin-conjugating enzyme E2 N-like [K10580; EC 2.3.2.23]
  101363416: ubiquitin-conjugating enzyme E2 N-like [K10580; EC 2.3.2.23]
  101372643: ubiquitin-conjugating enzyme E2 N-like [K10580; EC 2.3.2.23]
  UBE2N (101374304): ubiquitin-conjugating enzyme E2 N [K10580; EC 2.3.2.23]
  101369231: ubiquitin-conjugating enzyme E2 N-like [K10580; EC 2.3.2.23]
  101369061: ubiquitin-conjugating enzyme E2 N-like [K10580; EC 2.3.2.23]
  101377284: ubiquitin-conjugating enzyme E2 N [K10580; EC 2.3.2.23]
  101380920: ubiquitin-conjugating enzyme E2 N-like [K10580; EC 2.3.2.23]
  101382795: ubiquitin-conjugating enzyme E2 N-like [K10580; EC 2.3.2.23]
  101376219: ubiquitin-conjugating enzyme E2 N-like [K10580; EC 2.3.2.23]
  105758277: ubiquitin-conjugating enzyme E2 N-like [K10580; EC 2.3.2.23]
  101362537: ubiquitin-conjugating enzyme E2 N-like [K10580; EC 2.3.2.23]
  UBE2O (101375521): E2/E3 hybrid ubiquitin-protein ligase UBE2O [K10581; EC 2.3.2.24]
  UBE2Q2 (101377370): ubiquitin-conjugating enzyme E2 Q2 isoform X1 [K10582; EC 2.3.2.23]
  UBE2QL1 (101364372): ubiquitin-conjugating enzyme E2Q-like protein 1 [K10582; EC 2.3.2.23]
  UBE2Q1 (101375380): ubiquitin-conjugating enzyme E2 Q1 isoform X1 [K10582; EC 2.3.2.23]
  UBE2R2 (101365136): ubiquitin-conjugating enzyme E2 R2 [K02207; EC 2.3.2.23]
  CDC34 (101383060): ubiquitin-conjugating enzyme E2 R1 isoform X1 [K02207; EC 2.3.2.23]
  UBE2S (101363237): ubiquitin-conjugating enzyme E2 S [K10583; EC 2.3.2.23]
  UBE2U (101382956): ubiquitin-conjugating enzyme E2 U [K10584; EC 2.3.2.23]
  101378002: LOW QUALITY PROTEIN: ubiquitin-conjugating enzyme E2 U-like [K10584; EC 2.3.2.23]
  UBE2W (101366102): ubiquitin-conjugating enzyme E2 W isoform X2 [K10688; EC 2.3.2.23, 2.3.2.25]
  UBE2Z (101385053): ubiquitin-conjugating enzyme E2 Z [K10585; EC 2.3.2.23]
  BIRC6 (101373264): baculoviral IAP repeat-containing protein 6 [K10586; EC 2.3.2.23]
  UBE3A (101365988): ubiquitin-protein ligase E3A isoform X2 [K10587; EC 2.3.2.26]
  UBE3B (101366663): ubiquitin-protein ligase E3B [K10588; EC 2.3.2.26]
  UBE3C (101375860): ubiquitin-protein ligase E3C [K10589; EC 2.3.2.26]
  SMURF2 (101368439): E3 ubiquitin-protein ligase SMURF2 [K04678; EC 2.3.2.26]
  SMURF1 (101384945): E3 ubiquitin-protein ligase SMURF1 [K04678; EC 2.3.2.26]
  ITCH (101370748): E3 ubiquitin-protein ligase Itchy homolog isoform X2 [K05632; EC 2.3.2.26]
  WWP1 (101374742): NEDD4-like E3 ubiquitin-protein ligase WWP1 isoform X1 [K05633; EC 2.3.2.26]
  WWP2 (101367994): NEDD4-like E3 ubiquitin-protein ligase WWP2 isoform X1 [K05630; EC 2.3.2.26]
  TRIP12 (101367023): E3 ubiquitin-protein ligase TRIP12 isoform X1 [K10590; EC 2.3.2.26]
  NEDD4 (101385763): E3 ubiquitin-protein ligase NEDD4 isoform X4 [K10591; EC 2.3.2.26]
  NEDD4L (101362864): E3 ubiquitin-protein ligase NEDD4-like isoform X2 [K13305; EC 2.3.2.26]
  HUWE1 (101369242): E3 ubiquitin-protein ligase HUWE1 isoform X1 [K10592; EC 2.3.2.26]
  UBR5 (101381845): E3 ubiquitin-protein ligase UBR5 isoform X1 [K10593; EC 2.3.2.26]
  HERC1 (101376072): probable E3 ubiquitin-protein ligase HERC1 [K10594; EC 2.3.2.26]
  101381577: E3 ubiquitin-protein ligase HERC2 [K10595; EC 2.3.2.26]
  HERC3 (101382845): probable E3 ubiquitin-protein ligase HERC3 isoform X1 [K10614; EC 2.3.2.26]
  HERC4 (101381791): probable E3 ubiquitin-protein ligase HERC4 isoform X1 [K10615; EC 2.3.2.26]
  UBE4A (101386558): ubiquitin conjugation factor E4 A [K10596; EC 2.3.2.27]
  UBE4B (101384835): ubiquitin conjugation factor E4 B isoform X1 [K10597; EC 2.3.2.27]
  STUB1 (101379523): E3 ubiquitin-protein ligase CHIP [K09561; EC 2.3.2.27]
  PPIL2 (101371982): peptidyl-prolyl cis-trans isomerase-like 2 isoform X1 [K10598; EC 5.2.1.8]
  PRPF19 (101372319): pre-mRNA-processing factor 19 [K10599; EC 2.3.2.27]
  UBOX5 (101362302): RING finger protein 37 isoform X2 [K10600; EC 2.3.2.27]
  MDM2 (101385402): E3 ubiquitin-protein ligase Mdm2 isoform X1 [K06643; EC 2.3.2.27]
  CBL (101377544): E3 ubiquitin-protein ligase CBL [K04707; EC 2.3.2.27]
  CBLB (101374044): E3 ubiquitin-protein ligase CBL-B [K22517; EC 2.3.2.27]
  CBLC (101362830): E3 ubiquitin-protein ligase CBL-C [K22518; EC 2.3.2.27]
  PRKN (101385500): E3 ubiquitin-protein ligase parkin [K04556; EC 2.3.2.31]
  101383287: LOW QUALITY PROTEIN: E3 ubiquitin-protein ligase SIAH1-like [K04506; EC 2.3.2.27]
  SIAH1 (101385058): E3 ubiquitin-protein ligase SIAH1 isoform X1 [K04506; EC 2.3.2.27]
  101371511: E3 ubiquitin-protein ligase SIAH1-like [K04506; EC 2.3.2.27]
  PML (101365827): protein PML [K10054; EC 2.3.2.-]
  TRAF6 (101362953): TNF receptor-associated factor 6 [K03175; EC 2.3.2.27]
  MAP3K1 (101366511): mitogen-activated protein kinase kinase kinase 1 [K04416; EC 2.7.11.25]
  COP1 (101375553): E3 ubiquitin-protein ligase RFWD2 isoform X1 [K10143; EC 2.3.2.27]
  RCHY1 (101382341): RING finger and CHY zinc finger domain-containing protein 1 isoform X1 [K10144; EC 2.3.2.27]
  BIRC3 (101372845): baculoviral IAP repeat-containing protein 3 [K16060]
  BIRC2 (101373139): baculoviral IAP repeat-containing protein 2 [K16060]
  XIAP (101367150): E3 ubiquitin-protein ligase XIAP isoform X1 [K04725; EC 2.3.2.27]
  BIRC7 (101368853): baculoviral IAP repeat-containing protein 7 [K16061]
  PIAS1 (101384284): E3 SUMO-protein ligase PIAS1 isoform X2 [K04706; EC 2.3.2.-]
  PIAS2 (101383602): E3 SUMO-protein ligase PIAS2 isoform X1 [K16063; EC 2.3.2.-]
  PIAS3 (101380582): E3 SUMO-protein ligase PIAS3 [K16064; EC 2.3.2.-]
  PIAS4 (101377368): E3 SUMO-protein ligase PIAS4 [K16065; EC 2.3.2.27]
  SYVN1 (101362386): E3 ubiquitin-protein ligase synoviolin [K10601; EC 2.3.2.27]
  NHLRC1 (101377224): E3 ubiquitin-protein ligase NHLRC1 [K10602; EC 2.3.2.27]
  AIRE (101364632): autoimmune regulator [K10603]
  MGRN1 (101364401): E3 ubiquitin-protein ligase MGRN1 isoform X1 [K10604; EC 2.3.2.27]
  BRCA1 (101362868): breast cancer type 1 susceptibility protein isoform X3 [K10605; EC 2.3.2.27]
  FANCL (101376789): E3 ubiquitin-protein ligase FANCL isoform X1 [K10606; EC 2.3.2.27]
  MID1 (101380716): E3 ubiquitin-protein ligase Midline-1 isoform X1 [K08285; EC 2.3.2.27]
  TRIM32 (101373417): E3 ubiquitin-protein ligase TRIM32 [K10607; EC 2.3.2.27]
  TRIM37 (101384405): E3 ubiquitin-protein ligase TRIM37 isoform X1 [K10608; EC 2.3.2.27]
  RBX1 (101363104): E3 ubiquitin-protein ligase RBX1 isoform X1 [K03868; EC 2.3.2.32]
  CUL1 (101369645): cullin-1 [K03347]
  101374307: S-phase kinase-associated protein 1 [K03094]
  SKP1 (101386391): S-phase kinase-associated protein 1 [K03094]
  FBXW11 (101378003): F-box/WD repeat-containing protein 11 isoform X1 [K03362]
  BTRC (101371793): F-box/WD repeat-containing protein 1A isoform X1 [K03362]
  SKP2 (101383205): S-phase kinase-associated protein 2 isoform X1 [K03875]
  FBXW7 (101364800): F-box/WD repeat-containing protein 7 isoform X1 [K10260]
  FBXO2 (101365338): F-box only protein 2 [K10099]
  FBXO4 (101370925): F-box only protein 4 isoform X1 [K10291]
  101379527: LOW QUALITY PROTEIN: cullin-2-like [K03870]
  CUL2 (101374279): cullin-2 [K03870]
  ELOC (101365614): transcription elongation factor B polypeptide 1 [K03872]
  ELOB (101379627): transcription elongation factor B polypeptide 2 [K03873]
  VHL (101370163): von Hippel-Lindau disease tumor suppressor isoform X1 [K03871]
  CUL3 (101385818): cullin-3 isoform X1 [K03869]
  KEAP1 (101378046): kelch-like ECH-associated protein 1 [K10456]
  KLHL9 (101377917): kelch-like protein 9 [K10447]
  KLHL13 (101375901): kelch-like protein 13 isoform X1 [K10447]
  RHOBTB1 (101369145): rho-related BTB domain-containing protein 1 [K07868]
  RHOBTB2 (101362742): rho-related BTB domain-containing protein 2 isoform X2 [K07868]
  101378994: cullin-4B-like [K10609]
  CUL4A (101367397): cullin-4A [K10609]
  CUL4B (101378186): cullin-4B [K10609]
  DDB1 (101369653): DNA damage-binding protein 1 isoform X1 [K10610]
  DDB2 (101378738): DNA damage-binding protein 2 isoform X1 [K10140]
  ERCC8 (101383073): DNA excision repair protein ERCC-8 [K10570]
  DET1 (101381253): DET1 homolog [K10571]
  RNF7 (101367433): RING-box protein 2 isoform X1 [K10611]
  CUL5 (101377109): cullin-5 [K10612]
  SOCS1 (101376722): suppressor of cytokine signaling 1 [K04694]
  SOCS3 (101364487): suppressor of cytokine signaling 3 [K04696]
  CUL7 (101380028): cullin-7 [K10613]
  FBXW8 (101376493): F-box/WD repeat-containing protein 8 isoform X1 [K10264]
  ANAPC11 (101377510): anaphase-promoting complex subunit 11 [K03358]
  ANAPC2 (101369715): anaphase-promoting complex subunit 2 isoform X2 [K03349]
  CDC20 (101372864): cell division cycle protein 20 homolog [K03363]
  FZR1 (101381624): fizzy-related protein homolog isoform X1 [K03364]
  ANAPC1 (101362433): anaphase-promoting complex subunit 1 [K03348]
  CDC27 (101370553): cell division cycle protein 27 homolog isoform X2 [K03350]
  ANAPC4 (101367163): anaphase-promoting complex subunit 4 isoform X2 [K03351]
  ANAPC5 (101367423): anaphase-promoting complex subunit 5 isoform X1 [K03352]
  CDC16 (101371442): cell division cycle protein 16 homolog [K03353]
  ANAPC7 (101364857): anaphase-promoting complex subunit 7 isoform X1 [K03354]
  CDC23 (101368411): cell division cycle protein 23 homolog [K03355]
  ANAPC10 (101382274): anaphase-promoting complex subunit 10 [K03357]
  101363861: anaphase-promoting complex subunit 10-like isoform X1 [K03357]
  CDC26 (101365482): anaphase-promoting complex subunit CDC26 isoform X2 [K03359]
  ANAPC15 (101364831): anaphase-promoting complex subunit 15 isoform X1 [K25228]
  ANAPC16 (101368576): anaphase-promoting complex subunit 16 isoform X1 [K25229]

Related pathways
  Proteasome
